Carbohydrate-active enzymes of one genome, by CAZy family (locus or protein name [GenBank protein]).
Glycoside Hydrolases (GH) in 90 proteins; GlycosylTransferases (GT) in 45 proteins; Polysaccharide Lyases (PL) in 3 proteins; Carbohydrate Esterases (CE) in 5 proteins; Carbohydrate-Binding Modules (CBM) in 17 proteins

GH2 (4): BN444_03972 [SCB03912.1]; BN444_02976 [SCB05495.1]; BN444_02202 [SCB03538.1]; BN444_03970 [SCB03910.1]
GH3 (8): BN444_00719 (Bgl3) [SCB05198.1]; BN444_03971 [SCB03911.1]; BN444_03641 [SCB03273.1]; BN444_03307 (fragment) [SCB05767.1]; BN444_03817 (Bgl5) [SCB04412.1]; BN444_01685 [SCB06762.1]; BN444_02937 (NagZ) [SCB05529.1]; BN444_03306 (fragment) [SCB05768.1]
GH4 (1): BN444_04219 [SCB03246.1]
GH5 (3): BN444_03341 [SCB02987.1]; BN444_03342 [SCB02988.1]; BN444_03340 (EgL) [SCB02986.1]
GH5+CBM2 (1): BN444_01265 (EngxcA) [SCB06361.1]
GH6 (1): BN444_03947 (CbhA) [SCB03884.1]
GH9 (1): BN444_00784 (EngxcB) [SCB05260.1]
GH10 (2): BN444_01675 (Xyna3) [SCB06752.1]; BN444_01677 (Xyna2) [SCB06754.1]
GH12 (1): BN444_02169 (fragment) [SCB03572.1]
GH13 (3): BN444_03738 (TreS) [SCB03365.1]; BN444_02302 (GlgY) [SCB03438.1]; BN444_02149 (SuH) [SCB03593.1]
GH15 (2): BN444_01910 (CgA) [SCB03820.1]; BN444_01566 [SCB06652.1]
GH18 (1): BN444_03974 (ChiA) [SCB03914.1]
GH20 (1): BN444_03973 (NahA) [SCB03913.1]
GH23 (3): BN444_01269 [SCB06364.1]; BN444_02192 (SlT) [SCB03548.1]; BN444_02672 [SCB04293.1]
GH23+CBM50 (2): BN444_00882 [SCB05354.1]; BN444_04344 (MltD) [SCB05877.1]
GH28 (2): BN444_00761 (Pgla2) [SCB05238.1]; BN444_02249 (Pgla1) [SCB03493.1]
GH29 (2): BN444_03975 (Fuca1) [SCB03915.1]; BN444_02917 (Fuca2) [SCB05549.1]
GH30 (1): BN444_02975 [SCB05496.1]
GH31 (2): BN444_00379 [SCB04877.1]; BN444_00733 (Agla2) [SCB05212.1]
GH33 (1): BN444_03961 (NanH) [SCB03899.1]
GH35 (5): BN444_03611 (fragment) [SCB03243.1]; BN444_03966 (Bga2) [SCB03905.1]; BN444_03610 (fragment) [SCB03242.1]; BN444_00804 (fragment) [SCB05279.1]; BN444_00805 (fragment) [SCB05280.1]
GH37 (1): BN444_01267 (TreA) [SCB06363.1]
GH42 (1): BN444_01281 [SCB06377.1]
GH43 (2): BN444_01671 (Xylb2) [SCB06748.1]; BN444_00799 [SCB05274.1]
GH43+CBM91 (2): BN444_01792 [SCB02898.1]; BN444_01686 [SCB06763.1]
GH51 (1): BN444_02899 (AbfA) [SCB05566.1]
GH67 (1): BN444_01690 (AguA) [SCB06766.1]
GH73 (1): BN444_00545 (FlgJ) [SCB05030.1]
GH77 (1): BN444_02301 (MalQ) [SCB03439.1]
GH89 (1): BN444_02201 [SCB03539.1]
GH92 (1): BN444_03967 [SCB03906.1]
GH94 (1): BN444_01642 [SCB06720.1]
GH95 (1): BN444_00732 (fragment) [SCB05211.1]
GH97 (1): BN444_02894 [SCB05571.1]
GH98+CBM35 (1): BN444_04111 [SCB06066.1]
GH103 (3): BN444_00701 [SCB05180.1]; BN444_02248 (MltB) [SCB03494.1]; BN444_01872 [SCB02978.1]
GH108 (1): BN444_00019 [SCB04531.1]
GH113 (1): BN444_01048 [SCB06157.1]
GH121 (1): BN444_00800 [SCB05275.1]
GH125 (1): BN444_03968 [SCB03908.1]
GH127 (1): BN444_02464 [SCB04093.1]
GH144 (1): BN444_00176 [SCB04681.1]
GH146 (2): BN444_02893 [SCB05572.1]; BN444_00795 [SCB05270.1]
GH186 (1): BN444_01712 (OpgD) [SCB06787.1]
GHnc (6): BN444_00241 [SCB04745.1]; BN444_03654 [SCB03286.1]; BN444_02882 [SCB05582.1]; BN444_02719 (Virb1) [SCB04338.1]; BN444_03245 [SCB05828.1]; BN444_02247 (RlpA) [SCB03495.1]
GHnc+GH13 (1): BN444_03737 [SCB03364.1]
GT1 (1): BN444_03574 [SCB03210.1]
GT2 (13): BN444_02294 (OpgH) [SCB03446.1]; BN444_01248 (PimF) [SCB06344.1]; BN444_01052 [SCB06161.1]; BN444_01231 [SCB06329.1]; BN444_01620 [SCB06701.1]; BN444_01050 [SCB06159.1]; BN444_03233 [SCB05839.1]; BN444_00483 [SCB04972.1]; BN444_04014 (GtrB) [SCB03954.1]; BN444_01126 [SCB06231.1]; BN444_03720 [SCB03347.1]; BN444_03320 [SCB05756.1]; BN444_01577 [SCB06661.1]
GT2+GT2 (2): BN444_01125 [SCB06230.1]; BN444_00568 [SCB05053.1]
GT2+GTnc (1): BN444_02748 [SCB05714.1]
GT4 (5): BN444_03176 (PimA) [SCB05895.1]; BN444_02125 [SCB03615.1]; BN444_00474 [SCB04964.1]; BN444_00476 [SCB04965.1]; BN444_03768 (GumH) [SCB04365.1]
GT5 (1): BN444_02298 (GlgA) [SCB03442.1]
GT9 (1): BN444_03202 (WaaF) [SCB05869.1]
GT19 (1): BN444_02552 (LpxB) [SCB04180.1]
GT20 (2): BN444_01645 (fragment) [SCB06724.1]; BN444_01911 (OtsA) [SCB03819.1]
GT26 (1): BN444_03773 (GumM) [SCB04370.1]
GT28 (1): BN444_00986 (MurG) [SCB06103.1]
GT30 (1): BN444_02123 (WaaA) [SCB03618.1]
GT41 (1): BN444_03075 [SCB05994.1]
GT51 (4): BN444_03273 (PbpC) [SCB05800.1]; BN444_02049 (MrcA) [SCB03688.1]; BN444_04013 (MtgA) [SCB03953.1]; BN444_02750 (McrB) [SCB05713.1]
GT70 (1): BN444_03771 (GumK) (fragment) [SCB04368.1]
GT84+GH189+GH94 (1): BN444_03313 [SCB05763.1]
GT94 (1): BN444_03769 (GumI) [SCB04366.1]
GT119 (2): BN444_00988 (Ftsw2) [SCB06104.1]; BN444_02251 (Ftsw1) [SCB03491.1]
GT121 (2): BN444_03719 [SCB03346.1]; BN444_02124 (WaaL) [SCB03616.1]
GTnc (2): BN444_03718 [SCB03345.1]; BN444_01060 [SCB06166.1]
PL1 (2): BN444_02370 (fragment) [SCB04000.1]; BN444_02369 (fragment) [SCB03999.1]
PL4 (1): BN444_02168 (fragment) [SCB03573.1]
CE8 (2): BN444_00762 (Pme3) (fragment) [SCB05239.1]; BN444_00760 (Pme1) [SCB05237.1]
CE9 (1): BN444_02195 (NagA) [SCB03545.1]
CE11 (1): BN444_00980 (LpxC) [SCB06097.1]
CE20 (1): BN444_01688 (Siae2) [SCB06765.1]
CBM13+CBM13 (1): BN444_02775 [SCB05689.1]
CBM32 (1): BN444_00180 [SCB04685.1]
CBM48+GH13 (5): BN444_02299 (Glgb2) [SCB03441.1]; BN444_02300 (GlgZ) [SCB03440.1]; BN444_02305 (Glgx1) [SCB03436.1]; BN444_00659 (Glgx3) [SCB05140.1]; BN444_03739 (Glgb1) [SCB03366.1]
CBM50 (3): BN444_03669 [SCB03302.1]; BN444_03713 [SCB03340.1]; BN444_00127 (NlpD) [SCB04632.1]
CBM63 (1): BN444_02204 (YoaJ) [SCB03536.1]

This is Xanthomonas translucens pv. translucens DSM 18974.